A KEGG organism pathway
Organism: Thalassiosira pseudonana (Eukaryotes > Protists > Stramenopiles > Diatoms)
The steps and any description are KEGG's general ones. This genome's genes are matched to them by orthology.

[Reaction sequence 1]
1. D-Glyceraldehyde 3-phosphate + Pyruvate <=> 1-Deoxy-D-xylulose 5-phosphate. Pyruvate + D-Glyceraldehyde 3-phosphate <=> 1-Deoxy-D-xylulose 5-phosphate + CO2 (R05636, EC 2.2.1.7). Catalysed by 1-deoxy-D-xylulose-5-phosphate synthase: THAPS_270312.
2. 1-Deoxy-D-xylulose 5-phosphate => 2-C-Methyl-D-erythritol 4-phosphate. 2-C-Methyl-D-erythritol 4-phosphate + NADP+ <=> 1-Deoxy-D-xylulose 5-phosphate + NADPH + H+ (R05688, EC 1.1.1.267). Catalysed by 1-deoxy-D-xylulose-5-phosphate reductoisomerase: DXR1 (THAPS_10943).
3. 2-C-Methyl-D-erythritol 4-phosphate => 4-(Cytidine 5'-diphospho)-2-C-methyl-D-erythritol. 2-C-Methyl-D-erythritol 4-phosphate + CTP <=> 4-(Cytidine 5'-diphospho)-2-C-methyl-D-erythritol + Diphosphate (R05633, EC 2.7.7.60). Catalysed by 2-C-methyl-D-erythritol 4-phosphate cytidylyltransferase: THAPSDRAFT_3622.
4. 4-(Cytidine 5'-diphospho)-2-C-methyl-D-erythritol => 2-Phospho-4-(cytidine 5'-diphospho)-2-C-methyl-D-erythritol. 4-(Cytidine 5'-diphospho)-2-C-methyl-D-erythritol + ATP <=> 2-Phospho-4-(cytidine 5'-diphospho)-2-C-methyl-D-erythritol + ADP (R05634, EC 2.7.1.148). Catalysed by 4-diphosphocytidyl-2-C-methyl-D-erythritol kinase: THAPSDRAFT_31907.
5. 2-Phospho-4-(cytidine 5'-diphospho)-2-C-methyl-D-erythritol => 2-C-Methyl-D-erythritol 2,4-cyclodiphosphate. 2-Phospho-4-(cytidine 5'-diphospho)-2-C-methyl-D-erythritol <=> 2-C-Methyl-D-erythritol 2,4-cyclodiphosphate + CMP (R05637, EC 4.6.1.12). Catalysed by 2-C-methyl-D-erythritol 2,4-cyclodiphosphate synthase: THAPSDRAFT_10102.
6. 2-C-Methyl-D-erythritol 2,4-cyclodiphosphate => 1-Hydroxy-2-methyl-2-butenyl 4-diphosphate. 2-C-Methyl-D-erythritol 2,4-cyclodiphosphate + 2 Reduced ferredoxin <=> 1-Hydroxy-2-methyl-2-butenyl 4-diphosphate + H2O + 2 Oxidized ferredoxin (R08689, EC 1.17.7.1). Catalysed by (E)-4-hydroxy-3-methylbut-2-enyl-diphosphate synthase: GcpE (THAPSDRAFT_29228). Alternatively: 1-Hydroxy-2-methyl-2-butenyl 4-diphosphate + H2O + Oxidized flavodoxin <=> 2-C-Methyl-D-erythritol 2,4-cyclodiphosphate + Reduced flavodoxin (R10859, EC 1.17.7.3). Catalysed by (E)-4-hydroxy-3-methylbut-2-enyl-diphosphate synthase: GcpE.
7. 1-Hydroxy-2-methyl-2-butenyl 4-diphosphate => Isopentenyl diphosphate. 1-Hydroxy-2-methyl-2-butenyl 4-diphosphate + 2 Reduced ferredoxin + 2 H+ <=> Isopentenyl diphosphate + 2 Oxidized ferredoxin + H2O (R05884, EC 1.17.7.4). Catalysed by 4-hydroxy-3-methylbut-2-en-1-yl diphosphate reductase: THAPSDRAFT_270376.
8. Isopentenyl diphosphate <=> Dimethylallyl diphosphate (R01123, EC 5.3.3.2). Catalysed by isopentenyl-diphosphate Delta-isomerase: THAPSDRAFT_31266.

[Reaction sequence 2]
1. Acetyl-CoA <=> Acetoacetyl-CoA. 2 Acetyl-CoA <=> CoA + Acetoacetyl-CoA (R00238, EC 2.3.1.9). Catalysed by acetyl-CoA C-acetyltransferase: AAT1_1 (THAPSDRAFT_28651).
2. Acetoacetyl-CoA + Acetyl-CoA => (S)-3-Hydroxy-3-methylglutaryl-CoA. (S)-3-Hydroxy-3-methylglutaryl-CoA + CoA <=> Acetyl-CoA + H2O + Acetoacetyl-CoA (R01978, EC 2.3.3.10). Catalysed by hydroxymethylglutaryl-CoA synthase: HMCS1 (THAPSDRAFT_260768).
3. (S)-3-Hydroxy-3-methylglutaryl-CoA => (R)-Mevalonate. (R)-Mevalonate + CoA + 2 NADP+ <=> (S)-3-Hydroxy-3-methylglutaryl-CoA + 2 NADPH + 2 H+ (R02082, EC 1.1.1.34). Catalysed by hydroxymethylglutaryl-CoA reductase (NADPH): THAPSDRAFT_33680.
4. (R)-Mevalonate => (R)-5-Phosphomevalonate. ATP + (R)-Mevalonate <=> ADP + (R)-5-Phosphomevalonate (R02245, EC 2.7.1.36). Catalysed by mevalonate kinase: THAPSDRAFT_2376.
5. (R)-5-Phosphomevalonate => (R)-5-Diphosphomevalonate. ATP + (R)-5-Phosphomevalonate <=> ADP + (R)-5-Diphosphomevalonate (R03245, EC 2.7.4.2). Catalysed by phosphomevalonate kinase: THAPSDRAFT_21866.
6. (R)-5-Diphosphomevalonate => Isopentenyl diphosphate. ATP + (R)-5-Diphosphomevalonate <=> ADP + Orthophosphate + Isopentenyl diphosphate + CO2 (R01121, EC 4.1.1.33). Catalysed by diphosphomevalonate decarboxylase: THAPSDRAFT_15226.
7. Isopentenyl diphosphate <=> Dimethylallyl diphosphate. Reaction R01123 (THAPSDRAFT_31266), as in step 8 of reaction sequence 1.

[Reaction sequence 3]
1. Dimethylallyl diphosphate + Isopentenyl diphosphate => Geranyl diphosphate. Dimethylallyl diphosphate + Isopentenyl diphosphate <=> Diphosphate + Geranyl diphosphate (R01658, EC 2.5.1.1). Catalysed by farnesyl diphosphate synthase: FPS1 (THAPSDRAFT_30105); geranylgeranyl diphosphate synthase, type III: GGPS3 (THAPSDRAFT_264430); geranylgeranyl diphosphate synthase, type II: GGPS1 (THAPSDRAFT_268480).
2. Geranyl diphosphate + Isopentenyl diphosphate => trans,trans-Farnesyl diphosphate. Geranyl diphosphate + Isopentenyl diphosphate <=> Diphosphate + trans,trans-Farnesyl diphosphate (R02003, EC 2.5.1.10). Catalysed by farnesyl diphosphate synthase: FPS1; geranylgeranyl diphosphate synthase, type III: GGPS3; geranylgeranyl diphosphate synthase, type II: GGPS1.
3. trans,trans-Farnesyl diphosphate + Isopentenyl diphosphate => Geranylgeranyl diphosphate. trans,trans-Farnesyl diphosphate + Isopentenyl diphosphate <=> Diphosphate + Geranylgeranyl diphosphate (R02061, EC 2.5.1.29). Catalysed by geranylgeranyl diphosphate synthase, type III: GGPS3; geranylgeranyl diphosphate synthase, type II: GGPS1.

[Further reactions]
Isopentenyl phosphate => Isopentenyl diphosphate. ATP + Isopentenyl phosphate <=> ADP + Isopentenyl diphosphate (R10093, EC 2.7.4.26). Catalysed by isopentenyl phosphate kinase: THAPSDRAFT_11228.
1-Hydroxy-2-methyl-2-butenyl 4-diphosphate => Dimethylallyl diphosphate. Dimethylallyl diphosphate + 2 Oxidized ferredoxin + H2O <=> 1-Hydroxy-2-methyl-2-butenyl 4-diphosphate + 2 Reduced ferredoxin + 2 H+ (R08210, EC 1.17.7.4). Catalysed by 4-hydroxy-3-methylbut-2-en-1-yl diphosphate reductase: THAPSDRAFT_270376.
trans,trans-Farnesyl diphosphate => S-Farnesyl protein. trans,trans-Farnesyl diphosphate + Protein-cysteine <=> S-Farnesyl protein + Diphosphate (R09844, EC 2.5.1.58). Catalysed by protein farnesyltransferase subunit beta: THAPSDRAFT_264607; protein farnesyltransferase/geranylgeranyltransferase type-1 subunit alpha: GGTA1 (THAPSDRAFT_268577).
S-Farnesyl protein => Protein C-terminal S-farnesyl-L-cysteine. S-Farnesyl protein + H2O <=> Protein C-terminal S-farnesyl-L-cysteine + Peptide (R09845, EC 3.4.24.84). Catalysed by STE24 endopeptidase: THAPSDRAFT_36310; intramembrane prenyl-peptidase: THAPSDRAFT_269387.
Protein C-terminal S-farnesyl-L-cysteine => Protein C-terminal S-farnesyl-L-cysteine methyl ester. S-Adenosyl-L-methionine + Protein C-terminal S-farnesyl-L-cysteine <=> S-Adenosyl-L-homocysteine + Protein C-terminal S-farnesyl-L-cysteine methyl ester (R04496, EC 2.1.1.100). Catalysed by protein-S-isoprenylcysteine O-methyltransferase: THAPSDRAFT_33310.
Protein C-terminal S-farnesyl-L-cysteine methyl ester => Protein C-terminal S-farnesyl-L-cysteine. Protein C-terminal S-farnesyl-L-cysteine + Methanol <=> Protein C-terminal S-farnesyl-L-cysteine methyl ester + H2O (R09846, EC 3.1.1.-). Catalysed by prenylcysteine alpha-carboxyl methylesterase: THAPSDRAFT_38632.
Farnesylcysteine => 2-trans,6-trans-Farnesal. Farnesylcysteine + Oxygen + H2O <=> 2-trans,6-trans-Farnesal + L-Cysteine + Hydrogen peroxide (R09562, EC 1.8.3.5, 1.8.3.6). Catalysed by prenylcysteine oxidase / farnesylcysteine lyase: THAPSDRAFT_5586.
Geranylgeranyl diphosphate => Phytyl diphosphate. Geranylgeranyl diphosphate + 3 H+ + 3 NADPH <=> Phytyl diphosphate + 3 NADP+ (R02063, EC 1.3.1.83). Catalysed by geranylgeranyl diphosphate/geranylgeranyl-bacteriochlorophyllide a reductase: THAPSDRAFT_10234.

Name of this pathway: Terpenoid backbone biosynthesis - Thalassiosira pseudonana
KEGG pathway tps00900
Class: Metabolism > Metabolism of terpenoids and polyketides

[Modules complete in this genome]
C10-C20 isoprenoid biosynthesis, bacteria (M00364)
C10-C20 isoprenoid biosynthesis, non-plant eukaryotes (M00367)
C5 isoprenoid biosynthesis, mevalonate pathway (M00095)
C5 isoprenoid biosynthesis, non-mevalonate pathway (M00096)
